FMN biosynthesis in Streptococcus pseudoporcinus LQ 940-04

Class: Cofactor biosynthesis. Proteins placed by automatic annotation (unreviewed entries).

Sub-pathway: FMN from riboflavin (ATP route)
Step 1 of 1: riboflavin kinase (EC 2.7.1.26); FAD synthase (EC 2.7.7.2). Genes: ribF (STRPS_1883, G5KC10)
  riboflavin + ATP = FMN + ADP + H(+) [RHEA:14357]
  FMN + ATP + H(+) = FAD + diphosphate [RHEA:17237]
